# Protein homeostasis > ubiquitin-proteasome system > ubiquitin-fold protein deconjugation > ubiquitin deconjugation > UCH deubiquitinase activities

Organism: Asparagus officinalis
Source: MapMan bin assignment (PLAZA 5.0)

Protein homeostasis > ubiquitin-proteasome system > ubiquitin-fold protein deconjugation > ubiquitin deconjugation > UCH deubiquitinase activities > deubiquitinase (UCH1/2) (2):
- evm.TU.AsparagusV1_07.1857.V1.1
- evm.TU.AsparagusV1_10.923.V1.1

Protein homeostasis > ubiquitin-proteasome system > ubiquitin-fold protein deconjugation > ubiquitin deconjugation > UCH deubiquitinase activities > deubiquitinase (UCH3) (3):
evm.TU.AsparagusV1_04.3258.V1.1, evm.TU.AsparagusV1_07.1626.V1.1, evm.TU.AsparagusV1_04.3256.V1.1

Identifier: 19.2.3.1.3
Parent bin: Protein homeostasis > ubiquitin-proteasome system > ubiquitin-fold protein deconjugation > ubiquitin deconjugation
Child terms with annotated genes: Protein homeostasis > ubiquitin-proteasome system > ubiquitin-fold protein deconjugation > ubiquitin deconjugation > UCH deubiquitinase activities > deubiquitinase (UCH1/2) (2); Protein homeostasis > ubiquitin-proteasome system > ubiquitin-fold protein deconjugation > ubiquitin deconjugation > UCH deubiquitinase activities > deubiquitinase (UCH3) (3)
